Pathway: Valine, leucine and isoleucine biosynthesis - Rickettsia conorii
KEGG pathway rco00290
Organism: Rickettsia conorii (Prokaryotes > Bacteria > Alphaproteobacteria > Rickettsia)
The steps and any description are KEGG's general ones. This genome's genes are matched to them by orthology.
Class: Metabolism > Amino acid metabolism

## Reactions
* 3-Methyl-2-oxobutanoic acid => L-Valine. L-Valine + 2-Oxoglutarate <=> 3-Methyl-2-oxobutanoic acid + L-Glutamate (R01214, EC 2.6.1.42). Catalysed by branched-chain amino acid aminotransferase: ilvE (RC0594).
* (S)-3-Methyl-2-oxopentanoic acid => L-Isoleucine. L-Isoleucine + 2-Oxoglutarate <=> (S)-3-Methyl-2-oxopentanoic acid + L-Glutamate (R02199, EC 2.6.1.42). Catalysed by branched-chain amino acid aminotransferase: ilvE.
* L-Threonine => 2-Oxobutanoate. L-Threonine <=> 2-Oxobutanoate + Ammonia (R00996, EC 4.3.1.19). Catalysed by threonine dehydratase: tdcB (RC0628).
* L-Leucine <=> 4-Methyl-2-oxopentanoate. L-Leucine + 2-Oxoglutarate <=> 4-Methyl-2-oxopentanoate + L-Glutamate (R01090, EC 2.6.1.42). Catalysed by branched-chain amino acid aminotransferase: ilvE.
